# RNA processing > RNA surveillance > mRNA deadenylation-dependent decay > mRNA deadenylation > CCR4-NOT complex > scaffold component NOT1

Organism: Aquilegia oxysepala
Source: MapMan bin assignment (PLAZA 5.0)

Genes assigned to this bin (2):
- Aqoxy6G02523
- Aqoxy7G00778

Identifier: 16.4.2.1.2.3
Parent bin: RNA processing > RNA surveillance > mRNA deadenylation-dependent decay > mRNA deadenylation > CCR4-NOT complex
